Pathway: Vancomycin resistance - Nocardioides jishulii
KEGG pathway noi01502
Organism: Nocardioides jishulii (Prokaryotes > Bacteria > Actinomycetota > Nocardioides)
The steps and any description are KEGG's general ones. This genome's genes are matched to them by orthology.
Only part of this genome's gene assignments is listed here.
Class: Human Diseases > Drug resistance: antimicrobial

Vancomycin (VCM) is a glycopeptide antibiotic agent that inhibits the synthesis of peptidolgycan in the production of bacterial cell walls. It is active in most Gram-positive bacteria and acts by binding to the D-Ala-D-Ala C-terminus of pentapeptide, thus blocking the addition of subunits to the peptidoglycan backbone. The resistance to VCM was first described among enterococci in the late 1980s in Europe. Subsequently, vancomycin-resistant enteococci (VRE) have been observed in many countries. The genes encoding resistance are carried on plasmids that can tranfer themselves from cell to cell and on tranponsons that can jump from plamids to the chromosome. Up to now, at least six resistance operon types are characterized, namely VanA, VanB, VanC, VanD, VanE and VanG. The VanA and VanB operons are detected on plasmids or in the chromosome, whereas the rest are found in the chromosome. In addition, Streptomyces, which is non-pathogenic, non-glycopeptide-producing actinomycete, also shows high-level resistance to VCM. In Streptomyces, novel genes (vanK and vanJ) are characterized with no counterparts found in the resistance clusters of pathogenic bacteria. The expression of vancomycin resistance pathway is induced by the VanS-VanR two component system, and D-Ala-D-Lac or D-Ala-D-Ser dipsipeptides are formed in place of D-Ala-D-Ala dipeptide. Thus, VCM cannot bind to pentadepsipeptide[D-Lac] or pentadepsipeptide[D-Ser]. The D-Ala-D-Lac variation shows high levels of resistance to VCM, especially in VanA type, wheras the D-Ala-D-Ser variation shows low levels of resistance. The modified pepidoglycan can interact with cross-linking enzymes (PBPs), thus cell wall is successfully formed.

[Genes]
  FCL41_06280: phospho-N-acetylmuramoyl-pentapeptide-transferase [K01000; EC 2.7.8.13]
  FCL41_13195: alanine racemase [K01775; EC 5.1.1.1]
  FCL41_05410: D-alanine--D-alanine ligase [K01921; EC 6.3.2.4]
  FCL41_06275: UDP-N-acetylmuramoyl-tripeptide--D-alanyl-D-alanine ligase [K01929; EC 6.3.2.10]
  murG (FCL41_06295): undecaprenyldiphospho-muramoylpentapeptide beta-N-acetylglucosaminyltransferase [K02563; EC 2.4.1.227]
